Starch and sucrose metabolism - Veillonella nakazawae
KEGG pathway vnk00500
Organism: Veillonella nakazawae (Prokaryotes > Bacteria > other Bacillota > Veillonella)
The steps and any description are KEGG's general ones. This genome's genes are matched to them by orthology.
Only part of this genome's gene assignments is listed here.
Class: Metabolism > Carbohydrate metabolism

Reactions:
* D-Glucose 1-phosphate => UDP-glucose. UTP + D-Glucose 1-phosphate <=> Diphosphate + UDP-glucose (R00289, EC 2.7.7.9). Catalysed by UTP--glucose-1-phosphate uridylyltransferase: gtaB (VEIT17_11710).
* D-Glucose 1-phosphate <=> D-Glucose 6-phosphate (R08639, EC 5.4.2.2). Catalysed by phosphoglucomutase: pgm (VEIT17_15170).
* D-Glucose 6-phosphate <=> D-Fructose 6-phosphate (R00771, EC 5.3.1.9). Catalysed by glucose-6-phosphate isomerase: pgi (VEIT17_11610).
